Streptomycin biosynthesis - Leuconostoc kimchii
KEGG pathway lki00521
Organism: Leuconostoc kimchii (Prokaryotes > Bacteria > Bacilli > Leuconostoc)
Projected from a reference pathway through KEGG orthologs, so not all of it need apply to this organism.
Only part of this genome's gene assignments is listed here.
Class: Metabolism > Biosynthesis of other secondary metabolites

dTDP-L-Rha biosynthesis, Glc-1P => dTDP-L-Rha (module M00793, complete in this genome):
(1) D-Glucose 1-phosphate => dTDP-glucose. dTTP + D-Glucose 1-phosphate <=> Diphosphate + dTDP-glucose (R02328, EC 2.7.7.24). Catalysed by glucose-1-phosphate thymidylyltransferase: LKI_08585.
(2) dTDP-glucose => dTDP-4-oxo-6-deoxy-D-glucose. dTDP-glucose <=> dTDP-4-oxo-6-deoxy-D-glucose + H2O (R06513, EC 4.2.1.46). Catalysed by dTDP-glucose 4,6-dehydratase: LKI_08650.
(3) dTDP-4-oxo-6-deoxy-D-glucose <=> dTDP-4-dehydro-beta-L-rhamnose (R06514, EC 5.1.3.13). Catalysed by dTDP-4-dehydrorhamnose 3,5-epimerase: LKI_08645.
(4) dTDP-4-dehydro-beta-L-rhamnose => dTDP-L-rhamnose. dTDP-L-rhamnose + NADP+ <=> dTDP-4-dehydro-beta-L-rhamnose + NADPH + H+ (R02777, EC 1.1.1.133). Catalysed by dTDP-4-dehydrorhamnose reductase: LKI_08655.

Further reactions:
  D-Glucose 1-phosphate <=> D-Glucose 6-phosphate (R08639, EC 5.4.2.2). Catalysed by phosphoglucomutase: LKI_08375.
  1D-myo-Inositol 3-phosphate => myo-Inositol. 1D-myo-Inositol 3-phosphate + H2O <=> myo-Inositol + Orthophosphate (R01187, EC 3.1.3.25). Catalysed by myo-inositol-1(or 4)-monophosphatase: LKI_09205.
  D-Glucose => D-Glucose 6-phosphate. ATP + D-Glucose <=> ADP + D-Glucose 6-phosphate (R00299, EC 2.7.1.2). Catalysed by glucokinase: LKI_08910.

Modules complete in this genome:
  dTDP-L-Rha biosynthesis, Glc-1P => dTDP-L-Rha (M00793)
